UDP-alpha-D-glucuronate biosynthesis in Litorilituus lipolyticus

Class: Nucleotide-sugar biosynthesis. Proteins placed by automatic annotation (unreviewed entries).

Sub-pathway: UDP-alpha-D-glucuronate from UDP-alpha-D-glucose
Step 1 of 1: UDP-glucose 6-dehydrogenase (EC 1.1.1.22). Genes: EPA86_05215 (A0A502L1M0)
  UDP-alpha-D-glucose + 2 NAD(+) + H2O = UDP-alpha-D-glucuronate + 2 NADH + 3 H(+) [RHEA:23596]
